Organism: Mus musculus (translated from human by orthology)

Regulation collected from pathway and interaction resources:
[this gene product] acts on [this gene product] [HINT, HPRD, HPRD-phos; PMID 16305800, 23590342, 23695257, 33544569, 11316808]
Ar (Androgen receptor) regulates transcription of [this gene product] [HTRIdb; PMID 20610535]
Sp1 induces transcription of [this gene product] [GEREDB, TRRUST, DoRothEA confidence D; PMID 15857888]

Target: Bace2
Identifier: A0A0R4J0I8